Phytohormone action > signalling peptides > NCRP (non-cysteine-rich-peptide) category > GLV/RGF/CLEL-peptide activity
Olea europaea, MapMan bin assignment (PLAZA 5.0)

Identifier: 11.10.1.8
Parent bin: Phytohormone action > signalling peptides > NCRP (non-cysteine-rich-peptide) category
Child terms with annotated genes: Phytohormone action > signalling peptides > NCRP (non-cysteine-rich-peptide) category > GLV/RGF/CLEL-peptide activity > RGF-precursor polypeptide (6); Phytohormone action > signalling peptides > NCRP (non-cysteine-rich-peptide) category > GLV/RGF/CLEL-peptide activity > RGF-peptide receptor (RGFR) (4)

Phytohormone action > signalling peptides > NCRP (non-cysteine-rich-peptide) category > GLV/RGF/CLEL-peptide activity > RGF-precursor polypeptide (6):
- Oeu032832.1
- Oeu051709.1
- Oeu055924.1
- Oeu028352.1
- Oeu001983.1
- Oeu001642.1

Phytohormone action > signalling peptides > NCRP (non-cysteine-rich-peptide) category > GLV/RGF/CLEL-peptide activity > RGF-peptide receptor (RGFR) (4):
Oeu017996.1, Oeu023443.1, Oeu023928.1, Oeu024710.1
